EMBL GEMs Actinopolyspora xinjiangensis DSM 46732: Reactions with no subsystem
Organism: Actinopolyspora xinjiangensis DSM 46732
20 reactions and 11 genes.

reaction | equation | compartment | EC | gene rule | PMID
ALCD2yi: Alcohol dehydrogenase (ethanol, NADP) | Acetaldehyde + H+ + NADPH => Ethanol + NADP+ | cytosol | 1.1.1.71 | WP_092597965.1 | -
ASR2: Arsenate reductase (thioredoxin) | Arsenate + Reduced thioredoxin => Arsenite + H2O + Oxidized thioredoxin | cytosol | 1.20.4.4 | WP_092599094.1 | -
ECOAH5_2: 3 hydroxyacyl CoA dehydratase  3 hydroxydodecanoyl CoA | (S)-3-Hydroxydodecanoyl-CoA <=> H2O + Trans Dodec 2 enoyl CoA | cytosol | - | WP_092601699.1 | -
FLDO: NAD(P)H-flavin oxidoreductase | Reduced FMN + NADP+ => FMN + H+ + NADPH | cytosol | 1.5.1.39 | WP_092604158.1 | -
HACD1_2: 3 hydroxyacyl CoA dehydrogenase  acetoacetyl CoA | Acetoacetyl-CoA + H+ + NADH <=> NAD+ + S 3 Hydroxybutyryl CoA | cytosol | - | - | -
ECOAH1_2: 3 hydroxyacyl CoA dehydratase  3 hydroxybutanoyl CoA | S 3 Hydroxybutyryl CoA <=> Crotonoyl-CoA + H2O | cytosol | - | WP_092601699.1 | -
KARA1i: Acetohydroxy acid isomeroreductase | (S)-2-Acetolactate + H+ + NADPH => (R)-2,3-Dihydroxy-3-methylbutanoate + NADP+ | cytosol | 1.1.1.86 | WP_092600406.1 | -
KAT2: 3-ketoacyl-CoA thiolase | 3-Oxohexanoyl-CoA + CoA => Acetyl-CoA + Butanoyl-CoA | cytosol | 2.3.1.9 | WP_092600753.1 or WP_092602242.1 | -
HMGCOASi: Hydroxymethylglutaryl CoA synthase (ir) | Acetoacetyl-CoA + Acetyl-CoA + H2O => CoA + H+ + Hydroxymethylglutaryl CoA | cytosol | 2.3.3.10 | - | -
KAT3: 3-ketoacyl-CoA thiolase | 3-Oxooctanoyl-CoA + CoA => Acetyl-CoA + Hexanoyl-CoA (n-C6:0CoA) | cytosol | 2.3.1.9 | WP_092600753.1 or WP_092602242.1 | -
KAT4: 3-ketoacyl-CoA thiolase | 3-Oxodecanoyl-CoA + CoA => Acetyl-CoA + Octanoyl-CoA (n-C8:0CoA) | cytosol | 2.3.1.9 | WP_092600753.1 or WP_092602242.1 | -
KAT5: 3-ketoacyl-CoA thiolase | 3-Oxododecanoyl-CoA + CoA => Acetyl-CoA + Decanoyl-CoA (n-C10:0CoA) | cytosol | 2.3.1.9 | WP_092600753.1 or WP_092602242.1 | -
KAT6: 3-ketoacyl-CoA thiolase | 3-Oxotetradecanoyl-CoA + CoA => Acetyl-CoA + Dodecanoyl-CoA (n-C12:0CoA) | cytosol | 2.3.1.9 | WP_092600753.1 or WP_092602242.1 | -
KAT7: 3-ketoacyl-CoA thiolase | 3-Oxohexadecanoyl-CoA + CoA => Acetyl-CoA + Tetradecanoyl-CoA (n-C14:0CoA) | cytosol | 2.3.1.9 | WP_092600753.1 or WP_092602242.1 | -
NCTPPRT: Nicotinate phosphoribosyltransferase | Nicotinate D-ribonucleotide + Diphosphate <=> H+ + Nicotinate + 5-Phospho-alpha-D-ribose 1-diphosphate | cytosol | - | WP_092603179.1 | -
PGM_1: Phosphoglycerate mutase | 3-Phospho-D-glycerate <=> D-Glycerate 2-phosphate | cytosol | 5.4.2.12 | WP_092601314.1 | -
PPGKr | D-Glucose 6-phosphate + H2O => D-Glucose + Phosphate | cytosol | 3.1.3.9 | WP_092600725.1 | -
SCYSSL_1: SCYSSL | 2 Reduced glutathione + S-Sulfo-L-cysteine <=> L-Cysteine + Oxidized glutathione + H+ + Sulfite | cytosol | - | - | -
CYSLY3: Cysteine lyase (nadph) | L-Cysteine + H+ + NADPH => L-Alanine + Hydrogen sulfide + NADP+ | cytosol | - | WP_092600513.1 | -
Growth: Biomass reaction | 0.000215957 10-Formyltetrahydrofolate + 0.497466 L-Alanine + 0.000215957 S-Adenosyl-L-methionine + 0.286451 L-Arginine + 0.233442 L-Asparagine + 0.233442 L-Aspartate + 52.4155 ATP + 0.00504062 Calcium + 0.00504062 Chloride + 0.000557809 CoA + 9.68419e-05 Co2+ + 0.129292 CTP + 0.000686609 Cu2+ + 0.0886878 L-Cysteine + 0.0253397 DATP + 0.0261638 DCTP + 0.0261638 DGTP + 0.0253397 DTTP + 0.000215957 FAD + 0.00650293 Fe2+ + 0.00756142 Fe3+ + 0.254849 L-Glutamine + 0.254849 L-Glutamate + 0.59329 Glycine + 0.208303 GTP + 47.0666 H2O + 0.0917461 L-Histidine + 0.281354 L-Isoleucine + 0.189029 Potassium + 0.436303 L-Leucine + 0.332324 L-Lysine + 0.148832 L-Methionine + 0.00840103 Magnesium + 0.000215957 5,10-Methylenetetrahydrofolate + 0.000669178 Mn2+ + 9.68419e-05 Menaquinol 8 + 0.00177318 NAD+ + 0.000432883 NADP+ + 0.179414 L-Phenylalanine + 0.214074 L-Proline + 0.000215957 Pyridoxal 5'-phosphate + 0.000215957 Riboflavin + 0.208977 L-Serine + 0.004201 Sulfate + 0.000215957 5,6,7,8-Tetrahydrofolate + 0.000215957 Thiamine diphosphate + 0.245675 L-Threonine + 0.0550478 L-Tryptophan + 0.133541 L-Tyrosine + 0.0968419 Undecaprenyl-diphospho-N-acetylmuramoyl-(N-acetylglucosamine)-L-ala-D-glu-meso-2,6-diaminopimeloyl-D-ala-D-ala + 0.139553 UTP + 0.409798 L-Valine + 0.000330231 Zinc => 52.2462 ADP + 52.2462 H+ + 52.242 Phosphate + 0.749462 Diphosphate | cytosol | - | - | -

Genes: WP_092597965.1, WP_092599094.1, WP_092600513.1, WP_092601699.1, WP_092604158.1, WP_092600406.1, WP_092600753.1, WP_092602242.1, WP_092603179.1, WP_092601314.1, WP_092600725.1